Isopentenyl diphosphate biosynthesis via DXP pathway in Marilutibacter aestuarii

Class: Isoprenoid biosynthesis. Proteins placed by automatic annotation (unreviewed entries).

Sub-pathway: isopentenyl diphosphate from 1-deoxy-D-xylulose 5-phosphate
Step 1 of 6: 1-deoxy-D-xylulose-5-phosphate reductoisomerase (EC 1.1.1.267). Genes: dxr (FKV25_02220, A0A508AQC7)
  2-C-methyl-D-erythritol 4-phosphate + NADP(+) = 1-deoxy-D-xylulose 5-phosphate + NADPH + H(+) [RHEA:13717]
Step 2 of 6: 2-C-methyl-D-erythritol 4-phosphate cytidylyltransferase (EC 2.7.7.60). Genes: ispD (FKV25_08920, A0A508A8M9)
  2-C-methyl-D-erythritol 4-phosphate + CTP + H(+) = 4-CDP-2-C-methyl-D-erythritol + diphosphate [RHEA:13429]
Step 3 of 6: 4-(cytidine 5'-diphospho)-2-C-methyl-D-erythritol kinase (EC 2.7.1.148). Genes: ispE (FKV25_11090, A0A507ZYZ5)
  4-CDP-2-C-methyl-D-erythritol + ATP = 4-CDP-2-C-methyl-D-erythritol 2-phosphate + ADP + H(+) [RHEA:18437]
Step 4 of 6: 2-C-methyl-D-erythritol 2,4-cyclodiphosphate synthase (EC 4.6.1.12). Genes: ispF (FKV25_08925, A0A508A9N3)
  4-CDP-2-C-methyl-D-erythritol 2-phosphate = 2-C-methyl-D-erythritol 2,4-cyclic diphosphate + CMP [RHEA:23864]
Step 5 of 6: (E)-4-hydroxy-3-methylbut-2-enyl-diphosphate synthase (flavodoxin) (EC 1.17.7.3). Genes: ispG (FKV25_07410, A0A508ABG5)
  (2E)-4-hydroxy-3-methylbut-2-enyl diphosphate + oxidized [flavodoxin] + H2O + 2 H(+) = 2-C-methyl-D-erythritol 2,4-cyclic diphosphate + reduced [flavodoxin] [RHEA:43604]
Step 6 of 6: 4-hydroxy-3-methylbut-2-enyl diphosphate reductase (EC 1.17.7.4). Genes: ispH (FKV25_08320, A0A508A5Z6)
  isopentenyl diphosphate + 2 oxidized [2Fe-2S]-[ferredoxin] + H2O = (2E)-4-hydroxy-3-methylbut-2-enyl diphosphate + 2 reduced [2Fe-2S]-[ferredoxin] + 2 H(+) [RHEA:24488]
  dimethylallyl diphosphate + 2 oxidized [2Fe-2S]-[ferredoxin] + H2O = (2E)-4-hydroxy-3-methylbut-2-enyl diphosphate + 2 reduced [2Fe-2S]-[ferredoxin] + 2 H(+) [RHEA:24825]
